N-glycan degradation in Penicillium rubens Wisconsin 54-1255

Class: Glycan metabolism. Proteins placed by automatic annotation (unreviewed entries).

Other members. Genes: Pc12g11750 (B6GXQ4), Pc12g08740 (B6GYK3), Pc12g13420 (B6GZU1), Pc16g06840 (B6H7F7), Pc16g06900 (B6H7G3), Pc21g18600 (B6HHT0), Pc21g23150 (B6HI91), Pc21g13810 (B6HNQ6), Pc22g14540 (B6HUZ1), bgaD (I0LNZ6)
